A KEGG organism pathway
Organism: Andrographis paniculata (Eukaryotes > Plants > Eudicots > Acanthus family)
Derived from the reference map by orthology, which does not show that the pathway is active here.

## Reactions
  Paragloboside => IV4Gala-nLc4-Cer. UDP-D-galactose + Paragloboside <=> UDP + IV4Gala-nLc4-Cer (R11375, EC 2.4.1.228). Catalysed by lactosylceramide 4-alpha-galactosyltransferase: 127247612, 127253968.

This pathway is Glycosphingolipid biosynthesis - lacto and neolacto series - Andrographis paniculata.
KEGG pathway apan00601
Class: Metabolism > Glycan biosynthesis and metabolism
